# Loxl2
Organism: Mus musculus (translated from human by orthology)
Identifier: P58022
Protein name: Lysyl oxidase homolog 2

Regulation collected from pathway and interaction resources:
- Ar (Androgen receptor) regulates transcription of Loxl2 [HTRIdb; PMID 20610535]
- E2f5 (Transcription factor E2F5) induces transcription of Loxl2 [TRRUST, DoRothEA confidence D; PMID 20012301]
- Foxa1 (Hepatocyte nuclear factor 3-alpha) induces transcription of Loxl2 [PAZAR, SIGNOR, DoRothEA confidence D; PMID 20043065]